L-arabinose degradation via L-arabinitol in Fonsecaea erecta

Class: Carbohydrate degradation. Proteins placed by automatic annotation (unreviewed entries).

Sub-pathway: D-xylulose 5-phosphate from L-arabinose (fungal route)
Step 4 of 5: D-xylulose reductase (EC 1.1.1.9). Genes: AYL99_10467 (A0A178Z6V0), AYL99_00443 (A0A178ZYT0)
  xylitol + NAD(+) = D-xylulose + NADH + H(+) [RHEA:20433]
